# RNA biosynthesis > transcriptional regulation > Homeobox  transcription factor superfamily > transcription factor (WOX)

Organism: Physcomitrium patens
Source: MapMan bin assignment (PLAZA 5.0)

Genes assigned to this bin (3):
- LOC112278142 (uncharacterized LOC112278142)
- LOC112292017 (WUSCHEL-related homeobox 8)
- LOC112286956 (uncharacterized LOC112286956)

Identifier: 15.5.3.6
Parent bin: RNA biosynthesis > transcriptional regulation > Homeobox  transcription factor superfamily
